IMP biosynthesis via de novo pathway in Mycolicibacterium austroafricanum

Class: Purine metabolism. Proteins placed by automatic annotation (unreviewed entries).

Sub-pathway: IMP from 5-formamido-1-(5-phospho-D-ribosyl)imidazole-4-carboxamide
Step 1 of 1: IMP cyclohydrolase (EC 3.5.4.10); phosphoribosylaminoimidazolecarboxamide formyltransferase (EC 2.1.2.3). Genes: purH (AELLOGFF_01764, A0A5S9R8K9)
  IMP + H2O = 5-formamido-1-(5-phospho-D-ribosyl)imidazole-4-carboxamide [RHEA:18445]
  (6R)-10-formyltetrahydrofolate + 5-amino-1-(5-phospho-beta-D-ribosyl)imidazole-4-carboxamide = 5-formamido-1-(5-phospho-D-ribosyl)imidazole-4-carboxamide + (6S)-5,6,7,8-tetrahydrofolate [RHEA:22192]

Sub-pathway: N(1)-(5-phospho-D-ribosyl)glycinamide from 5-phospho-alpha-D-ribose 1-diphosphate
Step 1 of 2: amidophosphoribosyltransferase (EC 2.4.2.14). Genes: purF (AELLOGFF_00064, A0A5S9MPT4)
  5-phospho-beta-D-ribosylamine + L-glutamate + diphosphate = 5-phospho-alpha-D-ribose 1-diphosphate + L-glutamine + H2O [RHEA:14905]
Step 2 of 2: phosphoribosylamine--glycine ligase (EC 6.3.4.13). Genes: purD (AELLOGFF_00151, A0A5S9MVL9)
  5-phospho-beta-D-ribosylamine + glycine + ATP = N(1)-(5-phospho-beta-D-ribosyl)glycinamide + ADP + phosphate + H(+) [RHEA:17453]

Sub-pathway: N(2)-formyl-N(1)-(5-phospho-D-ribosyl)glycinamide from N(1)-(5-phospho-D-ribosyl)glycinamide (10-formyl THF route)
Step 1 of 1: phosphoribosylglycinamide formyltransferase 1 (EC 2.1.2.2). Genes: purN (AELLOGFF_01765, A0A5S9R6E2)
  N(1)-(5-phospho-beta-D-ribosyl)glycinamide + (6R)-10-formyltetrahydrofolate = N(2)-formyl-N(1)-(5-phospho-beta-D-ribosyl)glycinamide + (6S)-5,6,7,8-tetrahydrofolate + H(+) [RHEA:15053]

Sub-pathway: 5-amino-1-(5-phospho-D-ribosyl)imidazole from N(2)-formyl-N(1)-(5-phospho-D-ribosyl)glycinamide
Step 1 of 2: phosphoribosylformylglycinamidine synthase (EC 6.3.5.3). Genes: purL (AELLOGFF_00070, A0A5S9MP29), purS (AELLOGFF_00077, A0A5S9MRN7)
  N(2)-formyl-N(1)-(5-phospho-beta-D-ribosyl)glycinamide + L-glutamine + ATP + H2O = 2-formamido-N(1)-(5-O-phospho-beta-D-ribosyl)acetamidine + L-glutamate + ADP + phosphate + H(+) [RHEA:17129]
Step 1 of 2: phosphoribosylformylglycinamidine synthase (EC 6.3.5.3); glutaminase (EC 3.5.1.2). Genes: purQ (AELLOGFF_00076, A0A5S9MP80)
  N(2)-formyl-N(1)-(5-phospho-beta-D-ribosyl)glycinamide + L-glutamine + ATP + H2O = 2-formamido-N(1)-(5-O-phospho-beta-D-ribosyl)acetamidine + L-glutamate + ADP + phosphate + H(+) [RHEA:17129]
  L-glutamine + H2O = L-glutamate + NH4(+) [RHEA:15889]
Step 2 of 2: phosphoribosylformylglycinamidine cyclo-ligase (EC 6.3.3.1). Genes: purM (AELLOGFF_00061, A0A5S9MNV1)
  2-formamido-N(1)-(5-O-phospho-beta-D-ribosyl)acetamidine + ATP = 5-amino-1-(5-phospho-beta-D-ribosyl)imidazole + ADP + phosphate + H(+) [RHEA:23032]

Sub-pathway: 5-amino-1-(5-phospho-D-ribosyl)imidazole-4-carboxylate from 5-amino-1-(5-phospho-D-ribosyl)imidazole (N5-CAIR route)
Step 1 of 2: 5-(carboxyamino)imidazole ribonucleotide synthase (EC 6.3.4.18). Genes: purK (AELLOGFF_01246, A0A5S9R2U1)
  5-amino-1-(5-phospho-beta-D-ribosyl)imidazole + hydrogencarbonate + ATP = 5-carboxyamino-1-(5-phospho-D-ribosyl)imidazole + ADP + phosphate + 2 H(+) [RHEA:19317]
Step 2 of 2: 5-(carboxyamino)imidazole ribonucleotide mutase (EC 5.4.99.18). Genes: purE (AELLOGFF_01247, A0A5S9R4D3)
  5-carboxyamino-1-(5-phospho-D-ribosyl)imidazole + H(+) = 5-amino-1-(5-phospho-D-ribosyl)imidazole-4-carboxylate [RHEA:13193]

Sub-pathway: 5-amino-1-(5-phospho-D-ribosyl)imidazole-4-carboxamide from 5-amino-1-(5-phospho-D-ribosyl)imidazole-4-carboxylate
Step 1 of 2: phosphoribosylaminoimidazolesuccinocarboxamide synthase (EC 6.3.2.6). Genes: purC (AELLOGFF_00085, A0A5S9MPT3)
  5-amino-1-(5-phospho-D-ribosyl)imidazole-4-carboxylate + L-aspartate + ATP = (2S)-2-[5-amino-1-(5-phospho-beta-D-ribosyl)imidazole-4-carboxamido]succinate + ADP + phosphate + 2 H(+) [RHEA:22628]
Step 2 of 2: adenylosuccinate lyase (EC 4.3.2.2). Genes: purB (AELLOGFF_00146, A0A5S9MTW4)
  (2S)-2-[5-amino-1-(5-phospho-beta-D-ribosyl)imidazole-4-carboxamido]succinate = 5-amino-1-(5-phospho-beta-D-ribosyl)imidazole-4-carboxamide + fumarate [RHEA:23920]
  N(6)-(1,2-dicarboxyethyl)-AMP = fumarate + AMP [RHEA:16853]
